Organism: Bursaphelenchus xylophilus. Proteins placed by automatic annotation (unreviewed entries).

Member: prostaglandin-E synthase (EC 5.3.99.3). Genes: BXYJ_LOCUS14745 (A0A1I7SD92)
  prostaglandin H2 = prostaglandin E2 [RHEA:12893]
  prostaglandin H2 = (12S)-hydroxy-(5Z,8E,10E)-heptadecatrienoate + malonaldehyde [RHEA:48644]

Pathway: prostaglandin biosynthesis (lipid metabolism) in Bursaphelenchus xylophilus.
